Klc2
Organism: Rattus norvegicus (translated from human by orthology)
Identifier: B2GV74

Regulation collected from pathway and interaction resources:
Phosphorylation at Ser582 by Prkag2 [HPRD, PhosphoSite, SIGNOR, phosphoELM; PMID 21725060]; Prkag1 [HPRD, PhosphoSite, SIGNOR, phosphoELM; PMID 21725060]; A6JVW1 [HPRD, PhosphoSite, SIGNOR, phosphoELM; PMID 21725060]; Prkaa1 [HPRD, PhosphoSite, SIGNOR, phosphoELM; PMID 21725060]; Prkab1 [HPRD, PhosphoSite, SIGNOR, phosphoELM; PMID 21725060]; A0A0G2JVK3 [HPRD, PhosphoSite, SIGNOR, phosphoELM; PMID 21725060]; Prkaa2 [HPRD, PhosphoSite, SIGNOR, phosphoELM; PMID 21725060]
Phosphorylation at Ser608 by Gsk3b [PhosphoSite]